Organism: Beta vulgaris subsp. vulgaris
Source: MapMan bin assignment (MapMan store resource 534)

Genes assigned to this bin (13):
bv1_009250_xmsm, bv9_216930_ujxp, bv8_197090_cxcd, bv8_181530_fpga, bv5_112890_mydf, bv9_202750_dgpt, bv4_095750_qknz, bv_004260_grqa, bv5_120400_jtny, bv_006770_wdje, bv_008680_mhfn, bv8_192620_dads, bv5_101120_supk

MapMan bin: Solute transport > carrier-mediated transport > MFS superfamily > SP family > monosaccharide transporter (STP)
Identifier: 24.2.2.1.6
Parent bin: Solute transport > carrier-mediated transport > MFS superfamily > SP family
